A KEGG organism pathway
Organism: Leptospira noguchii (Prokaryotes > Bacteria > Spirochaetota > Leptospira)
Derived from the reference map by orthology, which does not show that the pathway is active here.

## Reaction sequence 1 (genes listed for only part of it)
Step 1: UDP-N-acetyl-alpha-D-glucosamine => UDP-3-O-(3-hydroxytetradecanoyl)-N-acetylglucosamine. (3R)-3-Hydroxytetradecanoyl-[acyl-carrier protein] + UDP-N-acetyl-alpha-D-glucosamine <=> Acyl-carrier protein + UDP-3-O-(3-hydroxytetradecanoyl)-N-acetylglucosamine (R04567, EC 2.3.1.129). Catalysed by UDP-N-acetylglucosamine acyltransferase: lpxA (MAL08_01650).
Step 2: UDP-3-O-(3-hydroxytetradecanoyl)-N-acetylglucosamine => UDP-3-O-(3-hydroxytetradecanoyl)-D-glucosamine. UDP-3-O-(3-hydroxytetradecanoyl)-N-acetylglucosamine + H2O <=> UDP-3-O-(3-hydroxytetradecanoyl)-D-glucosamine + Acetate (R04587, EC 3.5.1.108). Catalysed by UDP-3-O-[3-hydroxymyristoyl] N-acetylglucosamine deacetylase: lpxC (MAL08_09890).
Step 3: UDP-3-O-(3-hydroxytetradecanoyl)-D-glucosamine => UDP-2,3-bis(3-hydroxytetradecanoyl)glucosamine. UDP-3-O-(3-hydroxytetradecanoyl)-D-glucosamine + (3R)-3-Hydroxytetradecanoyl-[acyl-carrier protein] <=> UDP-2,3-bis(3-hydroxytetradecanoyl)glucosamine + Acyl-carrier protein (R04550, EC 2.3.1.191). Catalysed by UDP-3-O-[3-hydroxymyristoyl] glucosamine N-acyltransferase: lpxD (MAL08_03740), lpxD (MAL08_17580).
Step 4: UDP-2,3-bis(3-hydroxytetradecanoyl)glucosamine => Lipid X. UDP-2,3-bis(3-hydroxytetradecanoyl)glucosamine + H2O <=> UMP + Lipid X (R04549, EC 3.6.1.54). Catalysed by UDP-2,3-diacylglucosamine hydrolase: lpxI (MAL08_05280).
Step 5: UDP-2,3-bis(3-hydroxytetradecanoyl)glucosamine + Lipid X => Lipid A disaccharide. UDP-2,3-bis(3-hydroxytetradecanoyl)glucosamine + Lipid X <=> UDP + Lipid A disaccharide (R04606, EC 2.4.1.182). Catalysed by lipid-A-disaccharide synthase: lpxB (MAL08_05275).
Step 6: Lipid A disaccharide => 2,3,2'3'-Tetrakis(3-hydroxytetradecanoyl)-D-glucosaminyl-1,6-beta-D-glucosamine 1,4'-bisphosphate. ATP + Lipid A disaccharide <=> ADP + 2,3,2'3'-Tetrakis(3-hydroxytetradecanoyl)-D-glucosaminyl-1,6-beta-D-glucosamine 1,4'-bisphosphate (R04657, EC 2.7.1.130). Catalysed by tetraacyldisaccharide 4'-kinase: lpxK (MAL08_15170).
Step 7: 2,3,2'3'-Tetrakis(3-hydroxytetradecanoyl)-D-glucosaminyl-1,6-beta-D-glucosamine 1,4'-bisphosphate => 3-Deoxy-D-manno-octulosonyl-lipid IV(A). 2,3,2'3'-Tetrakis(3-hydroxytetradecanoyl)-D-glucosaminyl-1,6-beta-D-glucosamine 1,4'-bisphosphate + CMP-3-deoxy-D-manno-octulosonate <=> 3-Deoxy-D-manno-octulosonyl-lipid IV(A) + CMP (R04658, EC 2.4.99.12). Catalysed by 3-deoxy-D-manno-octulosonic-acid transferase: MAL08_07095.
Step 8: 3-Deoxy-D-manno-octulosonyl-lipid IV(A) => KDO2-lipid IVA. 3-Deoxy-D-manno-octulosonyl-lipid IV(A) + CMP-3-deoxy-D-manno-octulosonate <=> KDO2-lipid IVA + CMP (R05074, EC 2.4.99.13). Catalysed by 3-deoxy-D-manno-octulosonic-acid transferase: MAL08_07095.
Step 9: KDO2-lipid IVA => Lauroyl-KDO2-lipid IV(A). Dodecanoyl-[acyl-carrier protein] + KDO2-lipid IVA <=> Lauroyl-KDO2-lipid IV(A) + Acyl-carrier protein (R05146, EC 2.3.1.241). Catalysed by Kdo2-lipid IVA lauroyltransferase/acyltransferase: MAL08_16230.
Step 10: Lauroyl-KDO2-lipid IV(A) => KDO2-lipid A. Reaction R05075. No gene is listed for this step.

## Further reactions
  Octadecanoyl-[acyl-carrier protein] + H. pylori KDO2-lipid IVA <=> Stearoyl-KDO2-lipid IVA + Acyl-carrier protein (R12193, EC 2.3.1.-). Catalysed by Kdo2-lipid IVA lauroyltransferase/acyltransferase: MAL08_16230.
  3-Deoxy-D-manno-octulosonyl-lipid IV(A) + CMP-3-deoxy-D-manno-octulosonate <=> Di[3-deoxy-D-manno-octulosonyl]-lipid IV(A) + CMP (R06285, EC 2.4.99.13). Catalysed by 3-deoxy-D-manno-octulosonic-acid transferase: MAL08_07095.

## Other genes on the map
  MAL08_06575: glycosyltransferase family 9 protein [K02843; EC 2.4.99.24]

Name of this pathway: Lipopolysaccharide biosynthesis - Leptospira noguchii
KEGG pathway lno00540
Class: Metabolism > Glycan biosynthesis and metabolism

Lipopolysaccharide (LPS) is the major component of the outer membrane of Gram-negative bacteria consisting of three domains: a hydrophobic anchor called lipid A, a non-repeating core oligosaccharide (OS) and a repetitive glycan polymer called O-antigen or O-polysaccharide (O-PS). The enzymes for the biosynthesis of lipid A are well conserved among Gram-negative bacterial species. The core OS connecting lipid A with O-antigen is divided into inner and outer parts. Five core types, K-12 and R1-R4, are identified in Escherichia coli, with the common inner part composed of Kdo (ketodeoxyoctulosonic acid) and Hep (heptose) residues and the outer part made of various sugar residues. O-antigen is the most variable part used for serotyping of pathogenic Escherichia coli, where about 170 types are known. All three domains are involved in toxicity, pathogenicity, antimicrobial resistance and other activities.
